Sphingolipid metabolism - Flaviflexus ciconiae
KEGG pathway flh00600
Organism: Flaviflexus ciconiae (Prokaryotes > Bacteria > Actinomycetota > Flaviflexus)
Derived from the reference map by orthology, which does not show that the pathway is active here.
Class: Metabolism > Lipid metabolism

Reactions
- GM4 => Galactosylceramide. Galactosylceramide + N-Acetylneuraminate <=> GM4 + H2O (R04018, EC 3.2.1.18). Catalysed by sialidase-1: EJ997_01385.
- GM3 => Lactosylceramide. Lactosylceramide + N-Acetylneuraminate <=> GM3 + H2O (R03491, EC 3.2.1.18). Catalysed by sialidase-1: EJ997_01385.
